# Drug metabolism - other enzymes - Malurus melanocephalus (red-backed fairy wren)
KEGG pathway mmea00983
Organism: Malurus melanocephalus (red-backed fairy wren) (Eukaryotes > Animals > Birds > Passeriformes)
The steps and any description are KEGG's general ones. This genome's genes are matched to them by orthology.
Class: Metabolism > Xenobiotics biodegradation and metabolism

[Reactions]
Capecitabine (JAN/USP/INN) => 5'-Deoxy-5-fluorocytidine. Capecitabine + H2O <=> 5'-Deoxy-5-fluorocytidine + 1-Pentanol + CO2 (R08220, EC 3.1.1.1). Catalysed by carboxylesterase 2: 130587064.
5'-Deoxy-5-fluorocytidine => Doxifluridine (JP19/INN). 5'-Deoxy-5-fluorocytidine + H2O <=> 5'-Deoxy-5-fluorouridine + Ammonia (R08221, EC 3.5.4.5). Catalysed by cytidine deaminase: CDA (130585075).
Fluorouracil (JP19/USP/INN) => 5,6-Dihydro-5-fluorouracil. 5-FU + NADPH + H+ <=> 5,6-Dihydro-5-fluorouracil + NADP+ (R08226, EC 1.3.1.2). Catalysed by dihydropyrimidine dehydrogenase (NADP+): DPYD (130577781).
5,6-Dihydro-5-fluorouracil => alpha-Fluoro-beta-ureidopropionic acid. 5,6-Dihydro-5-fluorouracil + H2O <=> alpha-Fluoro-beta-ureidopropionic acid (R08227, EC 3.5.2.2). Catalysed by dihydropyrimidinase: DPYS (130577240).
alpha-Fluoro-beta-ureidopropionic acid => alpha-Fluoro-beta-alanine. alpha-Fluoro-beta-ureidopropionic acid + H2O <=> alpha-Fluoro-beta-alanine + CO2 + Ammonia (R08228, EC 3.5.1.6). Catalysed by beta-ureidopropionase: UPB1 (130578064).
Fluorouracil (JP19/USP/INN) <=> 5-Fluorouridine. 5-FU + alpha-D-Ribose 1-phosphate <=> 5-Fluorouridine + Orthophosphate (R08229, EC 2.4.2.3). Catalysed by uridine phosphorylase: UPP1 (130576271), UPP2 (130585026).
5-Fluorouridine => 5-Fluorouridine monophosphate. 5-Fluorouridine + ATP <=> 5-Fluorouridine monophosphate + ADP (R08232, EC 2.7.1.48). Catalysed by uridine kinase: UCK1 (130576720), UCK2 (130583582), UCKL1 (130573578).
5-Fluorouridine monophosphate => 5-Fluorouridine diphosphate. ATP + 5-Fluorouridine monophosphate <=> ADP + 5-Fluorouridine diphosphate (R11891, EC 2.7.4.14). Catalysed by UMP-CMP kinase: CMPK1 (130589257).
5-Fluorouridine diphosphate => 5-Fluorodeoxyuridine diphosphate. 5-Fluorodeoxyuridine diphosphate + Thioredoxin disulfide + H2O <=> 5-Fluorouridine diphosphate + Thioredoxin (R11893, EC 1.17.4.1). Catalysed by ribonucleoside-diphosphate reductase subunit M1: RRM1 (130582723); ribonucleoside-diphosphate reductase subunit M2: RRM2 (130576610), RRM2B (130573694).
5-Fluorodeoxyuridine diphosphate => 5-Fluorodeoxyuridine triphosphate. ATP + 5-Fluorodeoxyuridine diphosphate <=> ADP + 5-Fluorodeoxyuridine triphosphate (R11895, EC 2.7.4.6). Catalysed by nucleoside-diphosphate kinase: 130585777, 130581331, 130581341, 130577181, NME3 (130582121), NME7 (130572474).
5-Fluorodeoxyuridine triphosphate => 5-Fluorodeoxyuridine monophosphate. 5-Fluorodeoxyuridine triphosphate + H2O <=> 5-Fluorodeoxyuridine monophosphate + Diphosphate (R11896, EC 3.6.1.23). Catalysed by dUTP diphosphatase: DUT (130575768).
5-Fluorodeoxyuridine monophosphate => 5-Fluorodeoxyuridine diphosphate. ATP + 5-Fluorodeoxyuridine monophosphate <=> ADP + 5-Fluorodeoxyuridine diphosphate (R11892, EC 2.7.4.14). Catalysed by UMP-CMP kinase: CMPK1.
5-Fluorouridine diphosphate => 5-Fluorouridine triphosphate. ATP + 5-Fluorouridine diphosphate <=> ADP + 5-Fluorouridine triphosphate (R11894, EC 2.7.4.6). Catalysed by nucleoside-diphosphate kinase: 130585777, 130581331, 130581341, 130577181, NME3, NME7.
Floxuridine (USP/INN) => 5-Fluorodeoxyuridine monophosphate. 5-Fluorodeoxyuridine + ATP <=> 5-Fluorodeoxyuridine monophosphate + ADP (R08233, EC 2.7.1.21). Catalysed by thymidine kinase: TK1 (130582011), TK2 (130577369).
Fluorouracil (JP19/USP/INN) => 5-Fluorouridine monophosphate. 5-FU + 5-Phospho-alpha-D-ribose 1-diphosphate <=> 5-Fluorouridine monophosphate + Diphosphate (R08231, EC 2.4.2.10). Catalysed by uridine monophosphate synthetase: UMPS (130574997).
Mercaptopurine (INN) => 6-Thiourate. 6-Mercaptopurine + 2 H2O + 2 Oxygen <=> 6-Thiourate + 2 Hydrogen peroxide (R08235, EC 1.17.3.2). Catalysed by xanthine dehydrogenase/oxidase: XDH (130578663).
Mercaptopurine (INN) => 6-Methylmercaptopurine. 6-Mercaptopurine + S-Adenosyl-L-methionine <=> 6-Methylmercaptopurine + S-Adenosyl-L-homocysteine (R08236, EC 2.1.1.67). Catalysed by thiopurine S-methyltransferase: TPMT (130573135).
6-Methylmercaptopurine => 6-Methylthiopurine 5'-monophosphate ribonucleotide. 6-Methylmercaptopurine + 5-Phospho-alpha-D-ribose 1-diphosphate <=> 6-Methylthiopurine 5'-monophosphate ribonucleotide + Diphosphate (R08238, EC 2.4.2.8). Catalysed by hypoxanthine phosphoribosyltransferase: HPRT1 (130580448).
Mercaptopurine (INN) => 6-Thioinosine-5'-monophosphate. 6-Mercaptopurine + 5-Phospho-alpha-D-ribose 1-diphosphate <=> 6-Thioinosine-5'-monophosphate + Diphosphate (R08237, EC 2.4.2.8). Catalysed by hypoxanthine phosphoribosyltransferase: HPRT1.
6-Thioinosine-5'-monophosphate => 6-Methylthiopurine 5'-monophosphate ribonucleotide. 6-Thioinosine-5'-monophosphate + S-Adenosyl-L-methionine <=> 6-Methylthiopurine 5'-monophosphate ribonucleotide + S-Adenosyl-L-homocysteine (R08239, EC 2.1.1.67). Catalysed by thiopurine S-methyltransferase: TPMT.
6-Thioinosine-5'-monophosphate => 6-Thioxanthine 5'-monophosphate. 6-Thioinosine-5'-monophosphate + NAD+ + H2O <=> 6-Thioxanthine 5'-monophosphate + NADH + H+ (R08240, EC 1.1.1.205). Catalysed by IMP dehydrogenase: IMPDH2 (130589132).
6-Thioxanthine 5'-monophosphate => 6-Thioguanosine monophosphate. 6-Thioxanthine 5'-monophosphate + ATP + L-Glutamine + H2O <=> 6-Thioguanosine monophosphate + AMP + Diphosphate + L-Glutamate (R08244, EC 6.3.5.2). Catalysed by GMP synthase (glutamine-hydrolysing): GMPS (130583819).
6-Thioguanosine monophosphate => 6-Methylthioguanosine monophosphate. 6-Thioguanosine monophosphate + S-Adenosyl-L-methionine <=> 6-Methylthioguanosine monophosphate + S-Adenosyl-L-homocysteine (R08246, EC 2.1.1.67). Catalysed by thiopurine S-methyltransferase: TPMT.
6-Mercaptopurine ribonucleoside triphosphate => 6-Thioinosine-5'-monophosphate. 6-Mercaptopurine ribonucleoside triphosphate + H2O <=> 6-Thioinosine-5'-monophosphate + Diphosphate (R08243, EC 3.6.1.66). Catalysed by XTP/dITP diphosphohydrolase: ITPA (130577425).
Tioguanine (INN) => 6-Thioguanosine monophosphate. Thioguanine + 5-Phospho-alpha-D-ribose 1-diphosphate <=> 6-Thioguanosine monophosphate + Diphosphate (R08245, EC 2.4.2.8). Catalysed by hypoxanthine phosphoribosyltransferase: HPRT1.
Isoniazid (JP19/USP/INN) => N-Acetylisoniazid. Acetyl-CoA + Isoniazid <=> CoA + N-Acetylisoniazid (R08248, EC 2.3.1.5). Catalysed by arylamine N-acetyltransferase: 130577276, 130577277, 130577278.
Acetylhydrazine => N,N'-Diacetylhydrazine. Acetyl-CoA + Acetylhydrazine <=> CoA + N,N'-Diacetylhydrazine (R08250, EC 2.3.1.5). Catalysed by arylamine N-acetyltransferase: 130577276, 130577277, 130577278.
Hydrazine => Acetylhydrazine. Acetyl-CoA + Hydrazine <=> CoA + Acetylhydrazine (R11902, EC 2.3.1.5). Catalysed by arylamine N-acetyltransferase: 130577276, 130577277, 130577278.
Hepatotoxins => R-S-Glutathione. Hepatotoxins + Glutathione <=> R-S-Glutathione (R11905, EC 2.5.1.18). Catalysed by glutathione S-transferase: GSTO1 (130581338), 130577085, 130577086, MGST1 (130588957), 130578041, GSTT2B (130578052), MGST3 (130583593), 130578851, 130578887, 130579249, 130579253.
Irinotecan (INN) => SN-38. Irinotecan + H2O <=> SN-38 + 1,4'-Bipiperidine-1'-carboxylic acid (R08255, EC 3.1.1.1). Catalysed by carboxylesterase 2: 130587064.
SN-38 => SN38 glucuronide. SN-38 + UDP-glucuronate <=> SN38 glucuronide + UDP (R08259, EC 2.4.1.17). Catalysed by glucuronosyltransferase: 130580884, 130580887, 130580889, 130576250.
SN38 glucuronide => SN-38. SN38 glucuronide + H2O <=> SN-38 + D-Glucuronate (R08260, EC 3.2.1.31). Catalysed by beta-glucuronidase: GUSB (130585161).
NPC => SN-38. NPC + H2O <=> SN-38 + 4-Amino-1-piperidinecarboxylic acid (R08258, EC 3.1.1.1). Catalysed by carboxylesterase 2: 130587064.
Isoniazid (JP19/USP/INN) => Isonicotinoyl radical. Isoniazid + Hydrogen peroxide <=> Isonicotinoyl radical + Diimine + 2 H2O (R11906, EC 1.11.2.2). Catalysed by myeloperoxidase: 130574635, 130574636.

[Compounds on the reference map, across all species]
NAD+; NADP+; R-S-Glutathione; 6-Mercaptopurine; 5-Fluorodeoxyuridine monophosphate; 6-Thioinosine-5'-monophosphate; Hydrazine; Fluoroacetate; Azathioprine; Isoniazid; Isonicotinic acid; Acetylhydrazine; N-Acetylisoniazid; Thioguanine; 5-FU; SN-38; SN38 glucuronide; 5-Fluorodeoxyuridine; Capecitabine; Tegafur; 5'-Deoxy-5-fluorouridine; Carmofur; APC; NPC; 6-Thiourate; 6-Methylmercaptopurine; 6-Methylthiopurine 5'-monophosphate ribonucleotide; 6-Mercaptopurine ribonucleoside 5'-diphosphate; 6-Mercaptopurine ribonucleoside triphosphate; 6-Thioxanthine 5'-monophosphate; 6-Thioguanosine monophosphate; 6-Methylthioguanosine monophosphate; 1-Methyl-4-nitroimidazole; N,N'-Diacetylhydrazine; Isonicotinylglycine; Isoniazid pyruvate; Isoniazid alpha-ketoglutaric acid; 5,6-Dihydro-5-fluorouracil; alpha-Fluoro-beta-ureidopropionic acid; alpha-Fluoro-beta-alanine; 5-Fluorouridine; 5-Fluorouridine monophosphate; 5'-Deoxy-5-fluorocytidine; Irinotecan; 5-Fluorouridine diphosphate; 5-Fluorouridine triphosphate; 5-Fluorodeoxyuridine diphosphate; 5-Fluorodeoxyuridine triphosphate; Isonicotinoyl radical; Hepatotoxins; Isonicotinoyl-NAD adduct; Isonicotinoyl-NADP adduct
